# RNA processing > organelle machinery > pre-mRNA splicing > plastidial RNA splicing

Organism: Gossypium hirsutum
Source: MapMan bin assignment (PLAZA 5.0)

RNA processing > organelle machinery > pre-mRNA splicing > plastidial RNA splicing > group-II intron splicing (31):
- Gohir.1Z050066
- Gohir.A03G137900
- Gohir.A04G039120
- Gohir.A04G039150
- Gohir.A05G092100
- Gohir.A05G319700
- Gohir.A06G030375
- Gohir.A06G065800
- Gohir.A06G110000
- Gohir.A07G138500
- Gohir.A07G174100
- Gohir.A08G095662
- Gohir.A09G178000
- Gohir.A11G164200
- Gohir.A11G276000
- Gohir.A12G075200
- Gohir.A12G265900
- Gohir.D02G160900
- Gohir.D05G092900
- Gohir.D05G322000
- Gohir.D06G029600
- Gohir.D06G064400
- Gohir.D06G112000
- Gohir.D07G143600
- Gohir.D07G181300
- Gohir.D08G078500
- Gohir.D09G173600
- Gohir.D11G170500
- Gohir.D11G286400
- Gohir.D12G073300
- Gohir.D12G266100

RNA processing > organelle machinery > pre-mRNA splicing > plastidial RNA splicing > splicing factor (CFM2) (2):
- Gohir.A09G024400
- Gohir.D09G023600

RNA processing > organelle machinery > pre-mRNA splicing > plastidial RNA splicing > splicing factor (CFM3) (2):
Gohir.A08G014500, Gohir.D08G025100

RNA processing > organelle machinery > pre-mRNA splicing > plastidial RNA splicing > splicing factor (OTP51) (2):
Gohir.D01G006000, Gohir.A01G005900

RNA processing > organelle machinery > pre-mRNA splicing > plastidial RNA splicing > splicing factor (OTP70) (2):
- Gohir.A12G199200
- Gohir.D12G201900

RNA processing > organelle machinery > pre-mRNA splicing > plastidial RNA splicing > splicing factor (HPE1) (2):
- Gohir.D08G144400
- Gohir.A08G123000

Identifier: 16.11.4.1
Parent bin: RNA processing > organelle machinery > pre-mRNA splicing
Child terms with annotated genes: RNA processing > organelle machinery > pre-mRNA splicing > plastidial RNA splicing > group-II intron splicing (31); RNA processing > organelle machinery > pre-mRNA splicing > plastidial RNA splicing > splicing factor (CFM2) (2); RNA processing > organelle machinery > pre-mRNA splicing > plastidial RNA splicing > splicing factor (CFM3) (2); RNA processing > organelle machinery > pre-mRNA splicing > plastidial RNA splicing > splicing factor (OTP51) (2); RNA processing > organelle machinery > pre-mRNA splicing > plastidial RNA splicing > splicing factor (OTP70) (2); RNA processing > organelle machinery > pre-mRNA splicing > plastidial RNA splicing > splicing factor (HPE1) (2)
